Protoporphyrin-IX biosynthesis in Pedobacter ginsenosidimutans

Class: Porphyrin-containing compound metabolism. Proteins placed by automatic annotation (unreviewed entries).

Sub-pathway: 5-aminolevulinate from L-glutamyl-tRNA(Glu)
Step 1 of 2: glutamyl-tRNA reductase (EC 1.2.1.70). Genes: hemA (ASU31_08990, A0A0T5VR25)
  (S)-4-amino-5-oxopentanoate + tRNA(Glu) + NADP(+) = L-glutamyl-tRNA(Glu) + NADPH + H(+) [RHEA:12344]
Step 2 of 2: glutamate-1-semialdehyde 2,1-aminomutase (EC 5.4.3.8). Genes: hemL (ASU31_08970, A0A0T5VQZ2)
  (S)-4-amino-5-oxopentanoate = 5-aminolevulinate [RHEA:14265]

Sub-pathway: coproporphyrinogen-III from 5-aminolevulinate
Step 1 of 4: porphobilinogen synthase (EC 4.2.1.24). Genes: ASU31_08975 (A0A0T5VR57)
  2 5-aminolevulinate = porphobilinogen + 2 H2O + H(+) [RHEA:24064]
Step 4 of 4: uroporphyrinogen decarboxylase (EC 4.1.1.37). Genes: hemE (ASU31_08950, A0A0T5VQY0)
  uroporphyrinogen III + 4 H(+) = coproporphyrinogen III + 4 CO2 [RHEA:19865]

Sub-pathway: protoporphyrinogen-IX from coproporphyrinogen-III (AdoMet route)
Step 1 of 1: coproporphyrinogen dehydrogenase (EC 1.3.98.3). Genes: ASU31_01220 (A0A0T5VVQ4)
  coproporphyrinogen III + 2 S-adenosyl-L-methionine = protoporphyrinogen IX + 2 5'-deoxyadenosine + 2 L-methionine + 2 CO2 [RHEA:15425]

Sub-pathway: protoporphyrin-IX from protoporphyrinogen-IX
Step 1 of 1. Genes: ASU31_08935 (A0A0T5VR36)
  protoporphyrinogen IX + 3 A = protoporphyrin IX + 3 AH2 [RHEA:62000]
